EMBL GEMs Bacillus bogoriensis ATCC BAA 922: Threonine and Lysine Metabolism
Organism: Bacillus bogoriensis ATCC BAA 922
13 reactions and 19 genes.
The model file names no subsystems; reactions are grouped by the subsystem or pathway that their identifiers have in BiGG, VMH, KEGG or MetaCyc, so a group may be only a fragment of its pathway.

1. Aspartate kinase (ASPK), EC 2.7.2.4
   L-Aspartate + ATP ⇌ 4-Phospho-L-aspartate + ADP  (cytosol)
   Genes: WP_026671548.1 or WP_026674230.1 or WP_026674997.1

2. Aspartate-semialdehyde dehydrogenase (ASAD), EC 1.2.1.11
   L-Aspartate 4-semialdehyde + NADP+ + Phosphate ⇌ 4-Phospho-L-aspartate + H+ + NADPH  (cytosol)
   Genes: WP_026674231.1

3. Homoserine dehydrogenase (NADPH) (HSDy), EC 1.1.1.3
   L-Homoserine + NADP+ ⇌ L-Aspartate 4-semialdehyde + H+ + NADPH  (cytosol)
   Genes: WP_026673548.1 or WP_035177434.1 or WP_051556399.1

4. Dihydrodipicolinate synthase (DHDPS)
   L-Aspartate 4-semialdehyde + Pyruvate → 2,3-Dihydrodipicolinate + H+ + 2 H2O  (cytosol)
   Genes: WP_026671850.1

5. Dihydrodipicolinate reductase (NADPH) (DHDPRy), EC 1.3.1.26
   2,3-Dihydrodipicolinate + H+ + NADPH → NADP+ + 2,3,4,5-Tetrahydrodipicolinate  (cytosol)
   Genes: WP_026673067.1

6. Tetrahydrodipicolinate succinylase (THDPS), EC 2.3.1.117
   H2O + Succinyl-CoA + 2,3,4,5-Tetrahydrodipicolinate → CoA + N-Succinyl-2-L-amino-6-oxoheptanedioate  (cytosol)
   Genes: WP_026672315.1

7. Succinyldiaminopimelate transaminase (SDPTA), EC 2.6.1.17
   2-Oxoglutarate + N-Succinyl-LL-2,6-diaminoheptanedioate ⇌ L-Glutamate + N-Succinyl-2-L-amino-6-oxoheptanedioate  (cytosol)
   Genes: WP_026675680.1

8. Homoserine kinase (HSK), EC 2.7.1.39
   ATP + L-Homoserine → ADP + H+ + O-Phospho-L-homoserine  (cytosol)
   Genes: WP_026673546.1

9. Threonine synthase (THRS), EC 4.2.3.1
   H2O + O-Phospho-L-homoserine → Phosphate + L-Threonine  (cytosol)
   Genes: WP_026673547.1

10. Succinyl-diaminopimelate desuccinylase (SDPDS), EC 3.5.1.18
   H2O + N-Succinyl-LL-2,6-diaminoheptanedioate → LL-2,6-Diaminoheptanedioate + Succinate  (cytosol)
   Genes: WP_026671687.1 or WP_026672034.1 or WP_035178951.1

11. Diaminopimelate epimerase (DAPE), EC 5.1.1.7
   LL-2,6-Diaminoheptanedioate ⇌ Meso-2,6-Diaminoheptanedioate  (cytosol)
   Genes: WP_026673540.1

12. Diaminopimelate decarboxylase (DAPDC), EC 4.1.1.20
   Meso-2,6-Diaminoheptanedioate + H+ → CO2 + L-Lysine  (cytosol)
   Genes: WP_026673164.1

13. Lysine decarboxylase (LYSDC), EC 4.1.1.18
   H+ + L-Lysine → 1,5-Diaminopentane + CO2  (cytosol)
   Genes: WP_035178633.1